MapMan bin: Cell division > meiotic recombination > meiotic crossover > class I interference-sensitive crossover pathway > pachytene checkpoint protein (PCH2/CRC1)
Species: Beta vulgaris subsp. vulgaris
Database: MapMan bin assignment (MapMan store resource 534)
Identifier: 13.3.5.1.10
Parent bin: Cell division > meiotic recombination > meiotic crossover > class I interference-sensitive crossover pathway

Genes assigned to this bin (1):
- bv5_118170_kcqo
